# Arginine biosynthesis - Catellatospora sp. IY07-71
KEGG pathway cati00220
Organism: Catellatospora sp. IY07-71 (Prokaryotes > Bacteria > Actinomycetota > Catellatospora)
Projected from a reference pathway through KEGG orthologs, so not all of it need apply to this organism.
Class: Metabolism > Amino acid metabolism

Ornithine biosynthesis, glutamate => ornithine (module M00028, complete in this genome):
1) L-Glutamate => N-Acetyl-L-glutamate. Acetyl-CoA + L-Glutamate <=> CoA + N-Acetyl-L-glutamate (R00259, EC 2.3.1.1). Catalysed by amino-acid N-acetyltransferase: CS0771_05490; glutamate N-acetyltransferase / amino-acid N-acetyltransferase: argJ (CS0771_37380); N-acetylglutamate synthase: CS0771_19550.
2) N-Acetyl-L-glutamate => N-Acetyl-L-glutamate 5-phosphate. ATP + N-Acetyl-L-glutamate <=> ADP + N-Acetyl-L-glutamate 5-phosphate (R02649, EC 2.7.2.8). Catalysed by acetylglutamate kinase: argB (CS0771_37390).
3) N-Acetyl-L-glutamate 5-phosphate => N-Acetyl-L-glutamate 5-semialdehyde. N-Acetyl-L-glutamate 5-semialdehyde + Orthophosphate + NADP+ <=> N-Acetyl-L-glutamate 5-phosphate + NADPH + H+ (R03443, EC 1.2.1.38). Catalysed by N-acetyl-gamma-glutamyl-phosphate reductase: argC (CS0771_37370).
4) N-Acetyl-L-glutamate 5-semialdehyde => N-Acetylornithine. N-Acetylornithine + 2-Oxoglutarate <=> N-Acetyl-L-glutamate 5-semialdehyde + L-Glutamate (R02283, EC 2.6.1.11). Catalysed by acetylornithine/N-succinyldiaminopimelate aminotransferase: argD_2 (CS0771_37400).
5) N-Acetylornithine => L-Ornithine. N-Acetylornithine + H2O <=> Acetate + L-Ornithine (R00669, EC 3.5.1.16). Catalysed by acetylornithine deacetylase: CS0771_41630. Alternatively: N-Acetylornithine + L-Glutamate <=> L-Ornithine + N-Acetyl-L-glutamate (R02282, EC 2.3.1.35). Catalysed by glutamate N-acetyltransferase / amino-acid N-acetyltransferase: argJ.

Ornithine-ammonia cycle (module M00978, complete in this genome):
1) Ammonia => L-Glutamine. ATP + L-Glutamate + Ammonia <=> ADP + Orthophosphate + L-Glutamine (R00253, EC 6.3.1.2). Catalysed by glutamine synthetase: CS0771_70780, CS0771_75080, CS0771_22950, glnA4-1 (CS0771_23980).
2) L-Glutamine => Carbamoyl phosphate. 2 ATP + L-Glutamine + HCO3- + H2O <=> 2 ADP + Orthophosphate + L-Glutamate + Carbamoyl phosphate (R00575, EC 6.3.5.5). Catalysed by carbamoyl-phosphate synthase large subunit: carB (CS0771_37010); carbamoyl-phosphate synthase small subunit: carA (CS0771_37000).
3) Carbamoyl phosphate => L-Citrulline. Carbamoyl phosphate + L-Ornithine <=> Orthophosphate + L-Citrulline (R01398, EC 2.1.3.3). Catalysed by ornithine carbamoyltransferase: argF_2 (CS0771_50450), argF_1 (CS0771_37410).
4) L-Citrulline => N-(L-Arginino)succinate. ATP + L-Citrulline + L-Aspartate <=> AMP + Diphosphate + N-(L-Arginino)succinate (R01954, EC 6.3.4.5). Catalysed by argininosuccinate synthase: argG (CS0771_49600).
5) N-(L-Arginino)succinate => L-Arginine. N-(L-Arginino)succinate <=> Fumarate + L-Arginine (R01086, EC 4.3.2.1). Catalysed by argininosuccinate lyase: argH (CS0771_37430).
6) L-Arginine => CO2 + Ammonia. L-Arginine + 2 H2O <=> L-Ornithine + CO2 + 2 Ammonia (R13308, EC 3.5.3.27). Catalysed by arginine dihydrolase: CS0771_20980, CS0771_17560.

Further reactions:
  N-Acetyl-L-citrulline => L-Citrulline. N-Acetyl-L-citrulline + H2O <=> Acetate + L-Citrulline (R09107, EC 3.5.1.16). Catalysed by acetylornithine deacetylase: CS0771_41630.
  L-Arginine => L-Ornithine + Urea. L-Arginine + H2O <=> L-Ornithine + Urea (R00551, EC 3.5.3.1). Catalysed by arginase: CS0771_50120, CS0771_52460, argI2 (CS0771_22090).
  L-Glutamate <=> Ammonia. L-Glutamate + NAD+ + H2O <=> 2-Oxoglutarate + Ammonia + NADH + H+ (R00243, EC 1.4.1.2). Catalysed by glutamate dehydrogenase: CS0771_22140.
  Ammonia <=> Carbamoyl phosphate. ATP + Ammonia + HCO3- <=> ADP + Carbamoyl phosphate + H2O (R00150, EC 2.7.2.2). Catalysed by carbamate kinase: CS0771_50440.
  L-Arginine <=> L-Citrulline. L-Arginine + H2O <=> L-Citrulline + Ammonia (R00552, EC 3.5.3.6). Catalysed by arginine deiminase: arcA_3 (CS0771_50430), arcA_1 (CS0771_03260), arcA_2 (CS0771_38840).
  L-Arginine <=> L-Citrulline. 2 L-Arginine + 3 Reduced flavodoxin + 4 Oxygen <=> 2 L-Citrulline + 2 Nitric oxide + 3 Oxidized flavodoxin + 4 H2O (R11711, EC 1.14.14.47). Catalysed by nitric-oxide synthase, bacterial: CS0771_26370.
  L-Glutamine => Ammonia. L-Glutamine + H2O <=> L-Glutamate + Ammonia (R00256, EC 3.5.1.2, 6.3.5.5). Catalysed by carbamoyl-phosphate synthase large subunit: carB; carbamoyl-phosphate synthase small subunit: carA; phosphoribosylformylglycinamidine synthase subunit PurQ / glutaminase: purL_1 (CS0771_14810).
  Urea <=> Urea-1-carboxylate. ATP + Urea + HCO3- <=> ADP + Orthophosphate + Urea-1-carboxylate (R00774, EC 6.3.4.6). Catalysed by urea/guanidine carboxylase: CS0771_54870.
  Urea-1-carboxylate => CO2. Urea-1-carboxylate + H2O <=> 2 CO2 + 2 Ammonia (R00005, EC 3.5.1.54). Catalysed by allophanate hydrolase: amiE (CS0771_54880).
  Urea => Ammonia + HCO3-. Urea + 2 H2O <=> HCO3- + 2 Ammonia (R13420, EC 3.5.1.5). Catalysed by urease subunit alpha: ureC (CS0771_61900); urease subunit beta: ureB (CS0771_61890); urease subunit gamma: ureA (CS0771_61880).

Modules complete in this genome:
  Ornithine biosynthesis, glutamate => ornithine (M00028)
  Arginine biosynthesis, ornithine => arginine (M00844)
  Ornithine-ammonia cycle (M00978)
